Thiosulfate disproportionation III (rhodanese)

Organism: Lupinus angustifolius
Source: Plant Reactome R-LAN-1119581; GO: sulfur compound metabolic process (GO:0006790)

Inferred computationally, by protein orthology, from the curated rice pathway; names of forms and residue numbers follow that pathway's proteins.

Parent pathway: Inorganic nutrients metabolism

Steps:

Step 1: thiosulfate+hydrogen cyanide->sulfite+thiocyanate
Inputs: HCN + thiosulfate
Outputs: H2SO3 + thiocyanate
Location: cytosol
Catalysed by: Homologues of thiosulfate sulfurtransferase, thiosulfate-cyanide sulfurtransferase activity (EC 2.8.1.1)
Where:
  HCN = hydrogen cyanide
  H2SO3 = sulfurous acid
  Homologues of thiosulfate sulfurtransferase = any of TanjilG_18200, LOC109356723

Participating genes (2): LOC109356723, TanjilG_18200